L-proline biosynthesis in Nocardioides marinisabuli

Class: Amino-acid biosynthesis. Proteins placed by automatic annotation (unreviewed entries).

Sub-pathway: L-glutamate 5-semialdehyde from L-glutamate
Step 1 of 2: glutamate 5-kinase (EC 2.7.2.11). Genes: proB (BKA08_002445, A0A7Y9JQL4)
  L-glutamate + ATP = L-glutamyl 5-phosphate + ADP [RHEA:14877]
Step 2 of 2: glutamate-5-semialdehyde dehydrogenase (EC 1.2.1.41). Genes: proA (BKA08_003815, A0A7Y9F4N1)
  L-glutamate 5-semialdehyde + phosphate + NADP(+) = L-glutamyl 5-phosphate + NADPH + H(+) [RHEA:19541]

Sub-pathway: L-proline from L-glutamate 5-semialdehyde
Step 1 of 1: pyrroline-5-carboxylate reductase (EC 1.5.1.2). Genes: proC (BKA08_000825, A0A7Y9JP48)
  L-proline + NADP(+) = (S)-1-pyrroline-5-carboxylate + NADPH + 2 H(+) [RHEA:14109]
  L-proline + NAD(+) = (S)-1-pyrroline-5-carboxylate + NADH + 2 H(+) [RHEA:14105]

Not placed at a step:
Other members. Genes: BKA08_000477 (A0A7Y9EYJ1)
